Singleton-Merten Syndrome 1
Mus musculus, Rat Genome Database disease ontology annotations

Any singleton-Merten dysplasia in which the cause of the disease is a mutation in the IFIH1 gene. (MONDO)

Identifier: DOID:9003885
Synonyms: SGMRT1
Parent terms: is a Singleton Merten Syndrome
Evidence codes: ISO sequence orthology

Genes annotated directly (1):
- Ifih1 (interferon induced with helicase C domain 1): ISO from OMIM; ISO from ClinVar PMID:16199547
